Organism: Mobilitalea sibirica. Proteins placed by automatic annotation (unreviewed entries).

Other members. Genes: efp (I5677_04695, A0A8J7L2A2)

Pathway: polypeptide chain elongation (protein biosynthesis) in Mobilitalea sibirica.
